L-proline biosynthesis in Moorena producens 3L

Class: Amino-acid biosynthesis. Proteins placed by automatic annotation (unreviewed entries).

Sub-pathway: L-glutamate 5-semialdehyde from L-glutamate
Step 1 of 2: glutamate 5-kinase (EC 2.7.2.11). Genes: proB (LYNGBM3L_42470, F4XWE8)
  L-glutamate + ATP = L-glutamyl 5-phosphate + ADP [RHEA:14877]
Step 2 of 2: glutamate-5-semialdehyde dehydrogenase (EC 1.2.1.41). Genes: proA (LYNGBM3L_26000, F4XNW9), proA (LYNGBM3L_26530, F4XSU8)
  L-glutamate 5-semialdehyde + phosphate + NADP(+) = L-glutamyl 5-phosphate + NADPH + H(+) [RHEA:19541]

Sub-pathway: L-proline from L-glutamate 5-semialdehyde
Step 1 of 1: pyrroline-5-carboxylate reductase (EC 1.5.1.2). Genes: proC (LYNGBM3L_42730, F4XWJ6)
  L-proline + NADP(+) = (S)-1-pyrroline-5-carboxylate + NADPH + 2 H(+) [RHEA:14109]
  L-proline + NAD(+) = (S)-1-pyrroline-5-carboxylate + NADH + 2 H(+) [RHEA:14105]
